Organism: Xenopus tropicalis

Inferred computationally, by protein orthology, from the curated human pathway; names of forms and residue numbers follow that pathway's proteins.

Steps, following the curated links (steps without a link are placed after those that make their inputs), forming a cycle whose starting point here is arbitrary:

Step 1: I(3,4,6)P3 is phosphorylated to I(1,3,4,6)P4 by ITPK1 in the cytosol
I(3,4,6)P3 + ATP => ADP + H+ + I(1,3,4,6)P4
Compartment: cytosol
Catalyst: ITPK1:Mg2+, inositol-3,4,6-trisphosphate 1-kinase activity (EC 2.7.1)
Where:
  I(3,4,6)P3 = 1D-myo-inositol 3,4,6-trisphosphate(6-)
  I(1,3,4,6)P4 = myo-inositol 1,3,4,6-tetrakisphosphate(8-)
  ITPK1:Mg2+ = complex of ITPK1, 2 Mg2+
References, PMID: 11909533
Leads to: step 2, step 7
Leads on, in another pathway, to: I(1,3,4,6)P4 transports from the cytosol to the nucleus

Step 2: I(1,3,4,6)P4 is dephosphorylated to I(1,3,4)P3 by ITPK1 in the cytosol
H2O + I(1,3,4,6)P4 => Pi + I(1,3,4)P3
Compartment: cytosol
Catalyst: ITPK1:Mg2+, inositol-1,3,4,6-tetrakisphosphate 6-phosphatase activity (EC 3.1.3)
Where:
  I(1,3,4)P3 = 1D-myo-inositol 1,3,4-trisphosphate(6-)
References, PMID: 11909533
Leads to: step 6, step 3
Leads on, in another pathway, to: I(1,3,4)P3 is dephosphorylated to I(3,4)P2 by INPP1 in the cytosol; I(1,3,4)P3 is dephosphorylated to I(1,3)P2 by INPP4A/B in the cytosol

Step 3: I(1,3,4)P3 is phosphorylated to I(1,3,4,5)P4 by ITPK1 in the cytosol
ATP + I(1,3,4)P3 => ADP + I(1,3,4,5)P4 + H+
Compartment: cytosol
Catalyst: ITPK1:Mg2+, inositol-1,3,4-trisphosphate 5-kinase activity (EC 2.7.1.159)
Where:
  I(1,3,4,5)P4 = 1D-myo-inositol 1,3,4,5-tetrakisphosphate(8-)
References, PMID: 8662638
Leads to: step 5, step 4, step 8
Leads on, in another pathway, to: I(1,3,4,5)P4 transports from the cytosol to the nucleus

Step 4: I(1,3,4,5)P4 is dephosphorylated to I(1,3,4)P3 by INPP5[3]/ITPK1 in the cytosol
I(1,3,4,5)P4 + H2O => Pi + I(1,3,4)P3
Compartment: cytosol
Catalyst: INPP5(3)/ITPK1, inositol-1,3,4,5-tetrakisphosphate 5-phosphatase activity (EC 3.1.3.56)
Where:
  INPP5(3)/ITPK1 = any of OCRL, INPP5D, INPPL1, SYNJ1, ITPK1:Mg2+
References, PMID: 9430698, 8723348, 8769125, 12223481, 7761412, 15316017, 11909533, 15474001, 10593988
Leads to: step 6, step 3
Leads on, in another pathway, to: I(1,3,4)P3 is dephosphorylated to I(3,4)P2 by INPP1 in the cytosol; I(1,3,4)P3 is dephosphorylated to I(1,3)P2 by INPP4A/B in the cytosol

Step 5: I(1,3,4,5)P4 is dephosphorylated to I(1,3,4)P3 by INPP5B at the plasma membrane
I(1,3,4,5)P4 + H2O => Pi + I(1,3,4)P3
Compartment: cytosol
Catalyst: Inositol polyphosphate 5-phosphatase [plasma membrane], inositol-1,3,4,5-tetrakisphosphate 5-phosphatase activity (EC 3.1.3.56)
Where:
  Inositol polyphosphate 5-phosphatase = any of INPP5B(1-990), OCRL
References, PMID: 1718960, 7721860, 15474001
Leads to: step 6, step 3
Leads on, in another pathway, to: I(1,3,4)P3 is dephosphorylated to I(3,4)P2 by INPP1 in the cytosol; I(1,3,4)P3 is dephosphorylated to I(1,3)P2 by INPP4A/B in the cytosol

Step 6: I(1,3,4)P3 is phosphorylated to I(1,3,4,6)P4 by ITPK1 in the cytosol
ATP + I(1,3,4)P3 => ADP + H+ + I(1,3,4,6)P4
Compartment: cytosol
Catalyst: ITPK1:Mg2+, inositol-1,3,4-trisphosphate 6-kinase activity (EC 2.7.1.159)
References, PMID: 8662638, 11042108
Leads to: step 2, step 7
Leads on, in another pathway, to: I(1,3,4,6)P4 transports from the cytosol to the nucleus

Step 7: I(1,3,4,6)P4 is dephosphorylated to I(3,4,6)P3 by ITPK1 in the cytosol
H2O + I(1,3,4,6)P4 => I(3,4,6)P3 + Pi
Compartment: cytosol
Catalyst: ITPK1:Mg2+, inositol-1,3,4,6-tetrakisphosphate 1-phosphatase activity (EC 3.1.3)
References, PMID: 11909533
Leads to: step 1

Step 8: I(1,3,4,5)P4 is dephosphorylated to I(1,4,5)P3 by PTEN in the cytosol
I(1,3,4,5)P4 + H2O => Pi + IP3
Compartment: cytosol
Catalyst: PTEN:Mg2+, inositol-1,3,4,5-tetrakisphosphate 3-phosphatase activity
Where:
  IP3 = 1D-myo-inositol 1,4,5-trisphosphate(6-)
  PTEN:Mg2+ = complex of PTEN, Mg2+
References, PMID: 9593664, 10866302
Leads on, in another pathway, to: I(1,4,5)P3 is dephosphorylated to I(1,4)P2 by INPP5A/B at the plasma membrane; I(1,4,5)P3 is dephosphorylated to I(1,4)P2 by INPP5(4) in the cytosol; I(1,4,5)P3 transports from the cytosol to the nucleus

Step 9: PI(4,5)P2 is hydrolysed to I(1,4,5)P3 and DAG by tethered PLC[1] at the plasma membrane
H2O [cytosol] + PIP2 [plasma membrane] => H+ [cytosol] + DAG [plasma membrane] + IP3 [cytosol]
Catalyst: PLCdegh [plasma membrane], phosphatidylinositol-4,5-bisphosphate phospholipase C activity (EC 3.1.4.11)
Where:
  PIP2 = 1-phosphatidyl-1D-myo-inositol 4,5-bisphosphate(5-)
  DAG = 1,2-diacyl-sn-glycerol
  PLCdegh = any of PLCD1:Ca2+, PLCG1:Ca2+, PLCG2:Ca2+
  PLCD1:Ca2+ = complex of PLCD1, 3 Ca2+
  PLCG1:Ca2+ = complex of PLCG1, Ca2+
  PLCG2:Ca2+ = complex of PLCG2, Ca2+
References, PMID: 7890667, 11022047, 11022048, 2841328, 19179337, 15702972, 2550068, 9360711, 16107206
Follows, from another pathway: PTEN dephosphorylates PIP3; PI4P is phosphorylated to PI(4,5)P2 by PIP5K1A-C at the plasma membrane; PI5P is phosphorylated to PI(4,5)P2 by PIP4K2 dimers at the plasma membrane
Leads on, in another pathway, to: I(1,4,5)P3 is dephosphorylated to I(1,4)P2 by INPP5A/B at the plasma membrane; I(1,4,5)P3 is dephosphorylated to I(1,4)P2 by INPP5(4) in the cytosol; DAG stimulates protein kinase C-delta; I(1,4,5)P3 transports from the cytosol to the nucleus

Step 10: PL(C)D4:3xCa2+ hydrolse PI(4,5)P2 to I(1,4,5)P3 and DAG at the ER membrane
H2O [cytosol] + PIP2 [endoplasmic reticulum membrane] => H+ [cytosol] + DAG [endoplasmic reticulum membrane] + IP3 [cytosol]
Catalyst: PLCD4:3xCa2+ [endoplasmic reticulum membrane], phosphatidylinositol-4,5-bisphosphate phospholipase C activity (EC 3.1.4.11)
Where:
  PLCD4:3xCa2+ = complex of 3 Ca2+, PLCD4
References, PMID: 15037625, 15140260
Leads on, in another pathway, to: I(1,4,5)P3 is dephosphorylated to I(1,4)P2 by INPP5A/B at the plasma membrane; I(1,4,5)P3 is dephosphorylated to I(1,4)P2 by INPP5(4) in the cytosol; I(1,4,5)P3 transports from the cytosol to the nucleus

Step 11: PI(4,5)P2 is hydrolysed to I(1,4,5)P3 and DAG by cytosolic PLC[2] at the plasma membrane
H2O [cytosol] + PIP2 [plasma membrane] => H+ [cytosol] + DAG [plasma membrane] + IP3 [cytosol]
Catalyst: PLCbz [cytosol], phosphatidylinositol-4,5-bisphosphate phospholipase C activity (EC 3.1.4.11)
Where:
  PLCbz = any of PLCB1:Ca2+, PLCB2:Ca2+, PLCB3:Ca2+, PLCB4:Ca2+
  PLCB1:Ca2+ = complex of Ca2+, PLCB1
  PLCB2:Ca2+ = complex of Ca2+, PLCB2
  PLCB3:Ca2+ = complex of Ca2+, PLCB3
  PLCB4:Ca2+ = complex of Ca2+, PLCB4
References, PMID: 8454637, 8530101, 15790568, 15579586, 1644792, 8407970, 1333955, 11118617
Follows, from another pathway: PTEN dephosphorylates PIP3; PI4P is phosphorylated to PI(4,5)P2 by PIP5K1A-C at the plasma membrane; PI5P is phosphorylated to PI(4,5)P2 by PIP4K2 dimers at the plasma membrane
Leads on, in another pathway, to: I(1,4,5)P3 is dephosphorylated to I(1,4)P2 by INPP5A/B at the plasma membrane; I(1,4,5)P3 is dephosphorylated to I(1,4)P2 by INPP5(4) in the cytosol; DAG stimulates protein kinase C-delta; I(1,4,5)P3 transports from the cytosol to the nucleus

Genes (15): A0A803J7U5, inpp5b, inpp5d, itpk1, ocrl, plcb1, plcb2, plcb3, plcb4, plcd1, plcd4, plcg1, plcg2, pten, synj1

Pathway: Synthesis of IP3 and IP4 in the cytosol
Reactome R-XTR-1855204; GO: inositol phosphate metabolic process (GO:0043647)

Parent pathway: Inositol phosphate metabolism

References, PMID: 20414202, 11331907